One subsystem of EMBL GEMs Geopsychrobacter electrodiphilus DSM 16401, a genome-scale metabolic model of Geopsychrobacter electrodiphilus DSM 16401: 19 reactions and 22 genes.
The model file names no subsystems; reactions are grouped by the subsystem or pathway that their identifiers have in BiGG, VMH, KEGG or MetaCyc, so a group may be only a fragment of its pathway.

1. 3-hydroxyisobutyryl-CoA hydrolase, EC 3.1.2.4
   H2O + (S)-3-Hydroxyisobutyryl-CoA => CoA + H+ + 3-Hydroxy-2-methylpropanoate  (cytosol)

2. 3-hydroxyisobutyrate dehydrogenase, EC 1.1.1.35
   NAD+ + 3-Hydroxy-2-methylpropanoate => H+ + NADH + (S)-Methylmalonate semialdehyde  (cytosol)

3. Acetolactate synthase, EC 2.2.1.6
   H+ + 2 Pyruvate => (S)-2-Acetolactate + CO2  (cytosol)
   Genes: (WP_020674845.1 and WP_020676143.1) or (WP_020674845.1 and WP_020677625.1) or (WP_020675117.1 and WP_020676242.1) or (WP_020676143.1 and WP_020676242.1) or (WP_020676534.1 and WP_020676535.1)

4. Ketol-acid reductoisomerase (2,3-dihydroxy-3-methylbutanoate), EC 1.1.1.86
   (R)-2,3-Dihydroxy-3-methylbutanoate + NADP+ <=> (S)-2-Acetolactate + H+ + NADPH  (cytosol)
   Genes: WP_020677162.1

5. Acyl CoA dehydrogenase  isobutyryl CoA, EC 1.3.99.2
   O2 + 2 Isobutyryl-CoA => 2 H2O + 2 2-Methylprop-2-enoyl-CoA  (cytosol)
   Genes: WP_020674542.1

6. Dihydroxy-acid dehydratase (2,3-dihydroxy-3-methylbutanoate), EC 4.2.1.9
   (R)-2,3-Dihydroxy-3-methylbutanoate => 3-Methyl-2-oxobutanoate + H2O  (cytosol)
   Genes: WP_020674761.1 or WP_020676569.1

7. 2-isopropylmalate synthase, EC 2.3.3.13
   3-Methyl-2-oxobutanoate + Acetyl-CoA + H2O => 3-Carboxy-3-hydroxy-4-methylpentanoate + CoA + H+  (cytosol)
   Genes: WP_020676530.1

8. 2-isopropylmalate hydratase, EC 4.2.1.33
   2-Isopropylmaleate + H2O <=> 3-Carboxy-3-hydroxy-4-methylpentanoate  (cytosol)
   Genes: (WP_020676528.1 and WP_020676529.1) or (WP_020676567.1 and WP_020676568.1)

9. Valine transaminase, EC 2.6.1.6
   2-Oxoglutarate + L-Valine <=> 3-Methyl-2-oxobutanoate + L-Glutamate  (cytosol)
   Genes: WP_020675511.1 or WP_020677061.1 or WP_020677402.1

10. Isoleucine transaminase, EC 2.6.1.42
   2-Oxoglutarate + L-Isoleucine <=> (S)-3-Methyl-2-oxopentanoate + L-Glutamate  (cytosol)
   Genes: WP_020675511.1 or WP_020677061.1 or WP_020677402.1

11. Leucine transaminase, EC 2.6.1.67
   2-Oxoglutarate + L-Leucine <=> 4-Methyl-2-oxopentanoate + L-Glutamate  (cytosol)
   Genes: WP_020677061.1 or WP_020677402.1

12. Leucine transaminase (irreversible), EC 2.6.1.67
   4-Methyl-2-oxopentanoate + L-Glutamate => 2-Oxoglutarate + L-Leucine  (cytosol)
   Genes: WP_020675511.1

13. 3-isopropylmalate dehydrogenase, EC 1.1.1.85
   3-Carboxy-2-hydroxy-4-methylpentanoate + NAD+ => 3-Carboxy-4-methyl-2-oxopentanoate + H+ + NADH  (cytosol)
   Genes: WP_020675612.1

14. 2-Oxo-4-methyl-3-carboxypentanoate decarboxylation, EC 1.1.1.85
   3-Carboxy-4-methyl-2-oxopentanoate + H+ => 4-Methyl-2-oxopentanoate + CO2  (cytosol)
   Genes: none (spontaneous)

15. 3-isopropylmalate dehydratase, EC 4.2.1.33
   3-Carboxy-2-hydroxy-4-methylpentanoate <=> 2-Isopropylmaleate + H2O  (cytosol)
   Genes: (WP_020676528.1 and WP_020676529.1) or (WP_020676567.1 and WP_020676568.1)

16. L-threonine deaminase, EC 4.3.1.19
   L-Threonine => 2-Oxobutanoate + Ammonium  (cytosol)
   Genes: WP_020674615.1 or WP_020676505.1

17. 2-aceto-2-hydroxybutanoate synthase, EC 2.2.1.6
   2-Oxobutanoate + H+ + Pyruvate => (S)-2-Aceto-2-hydroxybutanoate + CO2  (cytosol)
   Genes: (WP_020674845.1 and WP_020676143.1) or (WP_020674845.1 and WP_020677625.1) or (WP_020675117.1 and WP_020676242.1) or (WP_020676143.1 and WP_020676242.1) or (WP_020676534.1 and WP_020676535.1)

18. Ketol-acid reductoisomerase (2-Acetolactate), EC 1.1.1.86
   (S)-2-Aceto-2-hydroxybutanoate + H+ + NADPH <=> (R)-2,3-Dihydroxy-3-methylpentanoate + NADP+  (cytosol)
   Genes: WP_020677162.1

19. Dihydroxy-acid dehydratase (2,3-dihydroxy-3-methylpentanoate), EC 4.2.1.9
   (R)-2,3-Dihydroxy-3-methylpentanoate => (S)-3-Methyl-2-oxopentanoate + H2O  (cytosol)
   Genes: WP_020674761.1 or WP_020676569.1

Subsystem: Valine, leucine, and isoleucine metabolism